A KEGG organism pathway
Organism: Castor canadensis (American beaver) (Eukaryotes > Animals > Mammals > Rodents)
Projected from a reference pathway through KEGG orthologs, so not all of it need apply to this organism.

[Interactions and regulation (reference wiring, genes placed by orthology)]
  L-Glutamate activates Gria1/Gria2.
  Gnaq/109699980 [GNAQ]/109700025 [GNAQ] activates Plcb3/Plcb1/Plcb2.
  Plcb3/Plcb1/Plcb2 activates Diacylglycerol and D-myo-Inositol 1,4,5-trisphosphate.
  D-myo-Inositol 1,4,5-trisphosphate activates Itpr1 group (Itpr1, Itpr2, Itpr3, 109674831 [ITPR2]).
  Diacylglycerol activates Prkca/Prkcb/Prkcg.
  Prkca/Prkcb/Prkcg has lost its interaction with Trpc3.
  Calcium cation activates Ryr1.
  Atxn2l/Atxn2/Atxn3 activates Itpr1 group.
  Pdyn activates Grin1 group (Grin1, Grin2b, Grin2c, Grin3a, Grin3b).
  Oma1 activates Opa1.
  Prkca/Prkcb/Prkcg inhibits Trpc3.
  Atxn3 indirectly inhibits the complex of Psma6 group (Psma6, Psma2, Psma4, Psma7, Psma5, Psma1, Psma3, Psmb6, Psmb7, Psmb3, Psmb2, Psmb5, Psmb1, Psmb4, 109674794 [PSMA7]) + Psmc2 group (Psmc2, Psmc1, Psmc4, Psmc6, Psmc3, Psmc5, Psmd2, Psmd1, Psmd3, Psmd9, Psmd12, Psmd11, Psmd6, Psmd7, Psmd13, Psmd4, Psmd14, Psmd8, Adrm1, Sem1, 109681478 [PSMD1]).
  The complex of Ern1 + Traf2 activates Map3k5.
  Map3k5 activates Mapk9/Mapk8/Mapk10.
  Atxn1l/Atxn1 inhibits Kat5.
  The complex of Kat5 + Rora has lost its interaction with Itpr1, Atp2a2 group (Atp2a2, Atp2a1, Atp2a3, 109681722 [ATP2A]), Trpc3 and Slc1a6.
  Ambra1 activates Becn1/Becn2 by phosphorylation.
  Atxn3 has lost its interaction with Becn1/Becn2.
  Pum1/Pum2 has lost its interaction with Atxn1l/Atxn1.
  Mtor inhibits Ulk1/Ulk2 by phosphorylation.
  Pik3c3 activates 1-Phosphatidyl-1D-myo-inositol 3-phosphate.
  1-Phosphatidyl-1D-myo-inositol 3-phosphate activates Wipi1 group (Wipi1, Wipi2, 109681398 [WIPI1_2], 109687468 [WIPI1_2]).
  Atg2a/Atg2b binds Wipi1 group.
  Tbpl1 group (Tbpl1, Tbpl2, Tbp, 109702231 [TBP]) has lost its interaction with Xbp1 and Myod1.
  Tbpl1 group inhibits Rbpjl/Rbpj, Sp1, Gtf2b and Nfya.
  109679968 [RELN] activates Vldlr.
  Vldlr binds Dab1.
  Dab1 activates Pik3cd group (Pik3cd, Pik3ca, Pik3r3, Pik3r1, 109682554 [PIK3R1_2_3]).
  Pik3cd group activates Akt3/Akt2/Akt1.

[Genes]
  Pik3c3 (109701401): phosphatidylinositol 3-kinase catalytic subunit type 3 [K00914; EC 2.7.1.137]
  Pik3cd (109681900): phosphatidylinositol 4,5-bisphosphate 3-kinase catalytic subunit delta isoform isoform X1 [K00922; EC 2.7.1.153]
  Pik3ca (109689664): phosphatidylinositol 4,5-bisphosphate 3-kinase catalytic subunit alpha isoform isoform X1 [K00922; EC 2.7.1.153]
  Pik3r3 (109682432): phosphatidylinositol 3-kinase regulatory subunit gamma [K02649]
  109682554: phosphatidylinositol 3-kinase regulatory subunit beta [K02649]
  Pik3r1 (109694666): phosphatidylinositol 3-kinase regulatory subunit alpha isoform X1 [K02649]
  Prkca (109687351): protein kinase C alpha type isoform X1 [K02677; EC 2.7.11.13]
  Psma1 (109695446): proteasome subunit alpha type-1 [K02725; EC 3.4.25.1]
  Psma2 (109696387): proteasome subunit alpha type-2 [K02726; EC 3.4.25.1]
  Psma3 (109700105): proteasome subunit alpha type-3 isoform X1 [K02727; EC 3.4.25.1]
  Psma4 (109682394): proteasome subunit alpha type-4 [K02728; EC 3.4.25.1]
  Psma5 (109685939): proteasome subunit alpha type-5 [K02729; EC 3.4.25.1]
  Psma6 (109697268): proteasome subunit alpha type-6 [K02730; EC 3.4.25.1]
  109674794: proteasome subunit alpha type-7-like [K02731; EC 3.4.25.1]
  Psma7 (109689093): proteasome subunit alpha type-7 isoform X1 [K02731; EC 3.4.25.1]
  Psmb1 (109700766): proteasome subunit beta type-1 [K02732; EC 3.4.25.1]
  Psmb2 (109683658): proteasome subunit beta type-2 [K02734; EC 3.4.25.1]
  Psmb3 (109698506): proteasome subunit beta type-3 [K02735; EC 3.4.25.1]
  Psmb4 (109681173): proteasome subunit beta type-4 [K02736; EC 3.4.25.1]
  Psmb5 (109685658): proteasome subunit beta type-5 [K02737; EC 3.4.25.1]
  Psmb6 (109684735): proteasome subunit beta type-6 [K02738; EC 3.4.25.1]
  Psmb7 (109688250): proteasome subunit beta type-7 [K02739; EC 3.4.25.1]
  Psmd2 (109694093): 26S proteasome non-ATPase regulatory subunit 2 [K03028]
  Psmd4 (109681222): LOW QUALITY PROTEIN: 26S proteasome non-ATPase regulatory subunit 4 [K03029]
  Psmd14 (109692595): 26S proteasome non-ATPase regulatory subunit 14 [K03030]
  Psmd8 (109695827): 26S proteasome non-ATPase regulatory subunit 8 [K03031]
  Psmd1 (109681474): 26S proteasome non-ATPase regulatory subunit 1 [K03032]
  109681478: 26S proteasome regulatory subunit N2 [K03032]
  Psmd3 (109694416): 26S proteasome non-ATPase regulatory subunit 3 [K03033]
  Psmd12 (109696998): 26S proteasome non-ATPase regulatory subunit 12 [K03035]
  Psmd11 (109684901): 26S proteasome non-ATPase regulatory subunit 11 [K03036]
  Psmd6 (109692680): 26S proteasome non-ATPase regulatory subunit 6 [K03037]
  Psmd7 (109697205): 26S proteasome non-ATPase regulatory subunit 7 [K03038]
  Psmd13 (109699533): 26S proteasome non-ATPase regulatory subunit 13 [K03039]
  Psmc2 (109686860): 26S proteasome regulatory subunit T1 [K03061]
  Psmc1 (109699136): 26S protease regulatory subunit 4 isoform X1 [K03062]
  Psmc4 (109697926): 26S protease regulatory subunit 6B [K03063]
  Psmc6 (109683953): 26S protease regulatory subunit 10B [K03064]
  Psmc3 (109696180): 26S protease regulatory subunit 6A [K03065]
  Psmc5 (109700522): 26S protease regulatory subunit 8 [K03066]
  Tbpl1 (109697941): TATA box-binding protein-like protein 1 [K03120]
  Tbpl2 (109698475): TATA box-binding protein-like protein 2 [K03120]
  Tbp (109700768): TATA-box-binding protein [K03120]
  109702231: TATA box-binding protein-like protein 2 [K03120]
  Gtf2b (109682132): transcription initiation factor IIB [K03124]
  Traf2 (109699331): TNF receptor-associated factor 2 isoform X1 [K03173; EC 2.3.2.27]
  Cacna1a (109681262): LOW QUALITY PROTEIN: voltage-dependent P/Q-type calcium channel subunit alpha-1A [K04344]
  Map3k5 (109697041): mitogen-activated protein kinase kinase kinase 5 isoform X1 [K04426; EC 2.7.11.25]
  Mapk9 (109686728): mitogen-activated protein kinase 9 isoform X1 [K04440; EC 2.7.11.24]
  Mapk8 (109686738): mitogen-activated protein kinase 8 isoform X1 [K04440; EC 2.7.11.24]
  Mapk10 (109703004): mitogen-activated protein kinase 10-like [K04440; EC 2.7.11.24]
  Akt3 (109686235): RAC-gamma serine/threonine-protein kinase [K04456; EC 2.7.11.1]
  Akt2 (109688536): RAC-beta serine/threonine-protein kinase isoform X1 [K04456; EC 2.7.11.1]
  Akt1 (109691810): RAC-alpha serine/threonine-protein kinase isoform X1 [K04456; EC 2.7.11.1]
  109699980: guanine nucleotide-binding protein G(q) subunit alpha [K04634]
  Gnaq (109699997): guanine nucleotide-binding protein G(q) subunit alpha [K04634]
  109700025: guanine nucleotide-binding protein G(q) subunit alpha [K04634]
  Sp1 (109684073): transcription factor Sp1 [K04684]
  109683842: potassium voltage-gated channel subfamily C member 1-like [K04889]
  Kcnc3 (109683855): potassium voltage-gated channel subfamily C member 3 isoform X1 [K04889]
  109699078: potassium voltage-gated channel subfamily C member 1-like [K04889]
  Kcnd3 (109695153): potassium voltage-gated channel subfamily D member 3 isoform X1 [K04893]
  Itpr1 (109699340): inositol 1,4,5-trisphosphate receptor type 1 isoform X1 [K04958]
  109674831: inositol 1,4,5-trisphosphate receptor type 2 [K04959]
  Itpr2 (109687056): LOW QUALITY PROTEIN: inositol 1,4,5-trisphosphate receptor type 2-like [K04959]
  Itpr3 (109686691): LOW QUALITY PROTEIN: inositol 1,4,5-trisphosphate receptor type 3 [K04960]
  Ryr1 (109695821): LOW QUALITY PROTEIN: ryanodine receptor 1 [K04961]
  Trpc3 (109684633): LOW QUALITY PROTEIN: short transient receptor potential channel 3-like [K04966]
  Gria1 (109677813): glutamate receptor 1 [K05197]
  Gria2 (109677927): glutamate receptor 2 isoform X1 [K05198]
  Grin1 (109687368): glutamate receptor ionotropic, NMDA 1 [K05208]
  Grin2b (109679370): glutamate receptor ionotropic, NMDA 2B [K05210]
  Grin2c (109683576): glutamate receptor ionotropic, NMDA 2C [K05211]
  Grin3a (109696246): glutamate receptor ionotropic, NMDA 3A [K05213]
  Grin3b (109693664): glutamate receptor ionotropic, NMDA 3B isoform X1 [K05214]
  Slc1a6 (109678565): excitatory amino acid transporter 4 [K05617]
  109681722: sarcoplasmic\/endoplasmic reticulum calcium ATPase 2-like [K05853; EC 7.2.2.10]
  Atp2a2 (109681743): sarcoplasmic/endoplasmic reticulum calcium ATPase 2 [K05853; EC 7.2.2.10]
  Atp2a1 (109683479): LOW QUALITY PROTEIN: sarcoplasmic/endoplasmic reticulum calcium ATPase 1 [K05853; EC 7.2.2.10]
  Atp2a3 (109694320): sarcoplasmic/endoplasmic reticulum calcium ATPase 3 isoform X1 [K05853; EC 7.2.2.10]
  Plcb3 (109683285): 1-phosphatidylinositol 4,5-bisphosphate phosphodiesterase beta-3 [K05858; EC 3.1.4.11]
  Plcb1 (109684223): 1-phosphatidylinositol 4,5-bisphosphate phosphodiesterase beta-1 [K05858; EC 3.1.4.11]
  Plcb2 (109701244): 1-phosphatidylinositol 4,5-bisphosphate phosphodiesterase beta-2 [K05858; EC 3.1.4.11]
  Vdac1 (109697584): voltage-dependent anion-selective channel protein 1 [K05862]
  Slc25a5 (109675843): ADP/ATP translocase 2 [K05863]
  Slc25a31 (109681419): ADP/ATP translocase 4 [K05863]
  Slc25a4 (109684937): ADP/ATP translocase 1 [K05863]
  Slc25a6 (109688777): ADP/ATP translocase 3 [K05863]
  Rbpjl (109689293): recombining binding protein suppressor of hairless-like protein [K06053]
  Rbpj (109703390): recombining binding protein suppressor of hairless isoform X1 [K06053]
  109679968: LOW QUALITY PROTEIN: reelin-like [K06249; EC 3.4.21.-]
  Adrm1 (109689085): proteasomal ubiquitin receptor ADRM1 isoform X1 [K06691]
  Psmd9 (109686402): 26S proteasome non-ATPase regulatory subunit 9 [K06693]
  Mtor (109689656): serine/threonine-protein kinase mTOR [K07203; EC 2.7.11.1]
  Nfya (109697681): nuclear transcription factor Y subunit alpha isoform X1 [K08064]
  Ulk2 (109687740): serine/threonine-protein kinase ULK2 isoform X1 [K08269; EC 2.7.11.1]
  Atg13 (109696258): autophagy-related protein 13 isoform X1 [K08331]
  Pik3r4 (109678218): phosphoinositide 3-kinase regulatory subunit 4 [K08333; EC 2.7.11.1]
  Becn1 (109687340): beclin-1 isoform X1 [K08334]
  Becn2 (109693432): beclin-2 [K08334]
  Rora (109689822): RAR-related orphan receptor alpha [K08532]
  109679656: cytochrome c [K08738]
  109690717: cytochrome c [K08738]
  Cycs (109697493): cytochrome c [K08738]
  Ern1 (109674432): serine\/threonine-protein kinase\/endoribonuclease IRE1 [K08852; EC 2.7.11.1, 3.1.26.-]
  109692764: AFG3 family protein [K08956; EC 3.4.24.-]
  Afg3l2 (109696097): AFG3 family protein [K08956; EC 3.4.24.-]
  Xbp1 (109690244): LOW QUALITY PROTEIN: X-box-binding protein 1 [K09027]
  Myod1 (109680034): myogenic factor 3 [K09064]
  Ppif (109687741): LOW QUALITY PROTEIN: peptidyl-prolyl cis-trans isomerase F, mitochondrial [K09565; EC 5.2.1.8]
  Sem1 (109683819): 26S proteasome complex subunit DSS1 [K10881]
  Kat5 (109687139): histone acetyltransferase KAT5 isoform X1 [K11304; EC 2.3.1.48]
  Atxn3 (109682353): ataxin-3 isoform X1 [K11863; EC 3.4.22.-]
  Nop56 (109692899): nucleolar protein 56 [K14564]
  Vdac2 (109693642): LOW QUALITY PROTEIN: voltage-dependent anion-selective channel protein 2 [K15040]
  109700211: voltage-dependent anion-selective channel protein 2 [K15040]
  Vdac3 (109696398): voltage-dependent anion-selective channel protein 3 isoform X1 [K15041]
  Pdyn (109692888): proenkephalin-B [K15840]
  Opa1 (109697831): dynamin-like 120 kDa protein, mitochondrial isoform X1 [K17079; EC 3.6.5.5]
  Rb1cc1 (109690087): RB1-inducible coiled-coil protein 1 isoform X1 [K17589]
  Twnk (109695267): twinkle protein, mitochondrial [K17680; EC 5.6.2.3]
  Atg14 (109698491): beclin 1-associated autophagy-related key regulator [K17889]
  Atg2a (109687168): autophagy-related protein 2 homolog A isoform X1 [K17906]
  Atg2b (109697559): autophagy-related protein 2 homolog B isoform X1 [K17906]
  109681398: LOW QUALITY PROTEIN: WD repeat domain phosphoinositide-interacting protein 2-like [K17908]
  Wipi1 (109687467): WD repeat domain phosphoinositide-interacting protein 1 [K17908]
  109687468: WD repeat domain phosphoinositide-interacting protein 1-like [K17908]
  Wipi2 (109694858): WD repeat domain phosphoinositide-interacting protein 2 isoform X1 [K17908]
  Pum1 (109681744): pumilio RNA-binding family [K17943]
  Pum2 (109681750): pumilio RNA-binding family [K17943]
  Ambra1 (109692005): activating molecule in BECN1-regulated autophagy protein 1 isoform X1 [K17985]
  Atxn10 (109699755): ataxin-10 [K19323]
  Bean1 (109693319): protein BEAN1 [K19324]
  Prkcb (109683738): protein kinase C beta type [K19662; EC 2.7.11.13]
  Prkcg (109693140): protein kinase C gamma type isoform X1 [K19663; EC 2.7.11.13]
  Atg101 (109701402): autophagy-related protein 101 isoform X1 [K19730]
  Vldlr (109686832): very low-density lipoprotein receptor isoform X1 [K20053]
  Dab1 (109676666): disabled homolog 1 [K20054]
  Cic (109691881): capicua transcriptional repressor [K20225]
  Mcu (109688244): calcium uniporter protein, mitochondrial isoform X1 [K20858]
  Nrbf2 (109690447): nuclear receptor-binding factor 2 isoform X1 [K21246]
  Ulk1 (109697545): serine/threonine-protein kinase ULK1 isoform X1 [K21357; EC 2.7.11.1]
  Oma1 (109678130): metalloendopeptidase OMA1, mitochondrial [K23010; EC 3.4.24.-]
  Atxn1l (109694285): ataxin-1-like [K23616]
  Atxn1 (109698519): LOW QUALITY PROTEIN: ataxin-1 [K23616]
  Atxn2l (109683418): ataxin-2-like protein isoform X1 [K23625]
  Atxn2 (109695404): ataxin-2 isoform X1 [K23625]
  Fgf14 (109693745): fibroblast growth factor 14 isoform X1 [K23920]
  Sptbn2 (109687065): LOW QUALITY PROTEIN: spectrin beta chain, non-erythrocytic 2 [K23932]

This pathway is Spinocerebellar ataxia - Castor canadensis (American beaver).
KEGG pathway ccan05017
Class: Human Diseases > Neurodegenerative disease
